Lipoprotein biosynthesis (diacylglyceryl transfer) in Yoonia litorea

Class: Protein modification. Proteins placed by automatic annotation (unreviewed entries).

Member: phosphatidylglycerol--prolipoprotein diacylglyceryl transferase (EC 2.5.1.145). Genes: lgt (SAMN05444714_0611, A0A1I6LK82), lgt (SAMN05444714_3266, A0A1I6N346)
  L-cysteinyl-[prolipoprotein] + a 1,2-diacyl-sn-glycero-3-phospho-(1'-sn-glycerol) = an S-1,2-diacyl-sn-glyceryl-L-cysteinyl-[prolipoprotein] + sn-glycerol 1-phosphate + H(+) [RHEA:56712]
